Organism: Tepidimonas charontis. Proteins placed by automatic annotation (unreviewed entries).

Sub-pathway: 5-aminolevulinate from L-glutamyl-tRNA(Glu)
Step 1 of 2: glutamyl-tRNA reductase (EC 1.2.1.70). Genes: hemA (Tchar_01176, A0A554XG72)
  (S)-4-amino-5-oxopentanoate + tRNA(Glu) + NADP(+) = L-glutamyl-tRNA(Glu) + NADPH + H(+) [RHEA:12344]
Step 2 of 2: glutamate-1-semialdehyde 2,1-aminomutase (EC 5.4.3.8). Genes: hemL_3 (Tchar_02596, A0A554X0B1)
  (S)-4-amino-5-oxopentanoate = 5-aminolevulinate [RHEA:14265]

Sub-pathway: coproporphyrinogen-III from 5-aminolevulinate
Step 1 of 4: porphobilinogen synthase (EC 4.2.1.24). Genes: hemB (Tchar_00613, A0A554XIH2)
  2 5-aminolevulinate = porphobilinogen + 2 H2O + H(+) [RHEA:24064]
Step 2 of 4: hydroxymethylbilane synthase (EC 2.5.1.61). Genes: hemC (Tchar_01206, A0A554XFV1)
  4 porphobilinogen + H2O = hydroxymethylbilane + 4 NH4(+) [RHEA:13185]
Step 3 of 4: uroporphyrinogen-III synthase (EC 4.2.1.75). Genes: hemD (Tchar_01205, A0A554XFT5)
  hydroxymethylbilane = uroporphyrinogen III + H2O [RHEA:18965]
Step 4 of 4: uroporphyrinogen decarboxylase (EC 4.1.1.37). Genes: hemE (Tchar_01803, A0A554XBQ3)
  uroporphyrinogen III + 4 H(+) = coproporphyrinogen III + 4 CO2 [RHEA:19865]

Sub-pathway: protoporphyrinogen-IX from coproporphyrinogen-III (AdoMet route)
Step 1 of 1: coproporphyrinogen dehydrogenase (EC 1.3.98.3). Genes: hemN_1 (Tchar_01094, A0A554XGE7)
  coproporphyrinogen III + 2 S-adenosyl-L-methionine = protoporphyrinogen IX + 2 5'-deoxyadenosine + 2 L-methionine + 2 CO2 [RHEA:15425]

Sub-pathway: protoporphyrinogen-IX from coproporphyrinogen-III (O2 route)
Step 1 of 1: coproporphyrinogen oxidase (EC 1.3.3.3). Genes: hemF (Tchar_00773, A0A554XHW0)
  coproporphyrinogen III + O2 + 2 H(+) = protoporphyrinogen IX + 2 CO2 + 2 H2O [RHEA:18257]

Sub-pathway: protoporphyrin-IX from protoporphyrinogen-IX
Step 1 of 1. Genes: Tchar_02315 (A0A554X5Y8)
  protoporphyrinogen IX + 3 A = protoporphyrin IX + 3 AH2 [RHEA:62000]

Pathway: protoporphyrin-IX biosynthesis (porphyrin-containing compound metabolism) in Tepidimonas charontis.
